Organism: Xenorhabdus stockiae. Proteins placed by automatic annotation (unreviewed entries).

Sub-pathway: ADP-L-glycero-beta-D-manno-heptose from D-glycero-beta-D-manno-heptose 7-phosphate
Step 1 of 4: D-glycero-beta-D-manno-heptose-7-phosphate kinase (EC 2.7.1.167); D-glycero-beta-D-manno-heptose 1-phosphate adenylyltransferase (EC 2.7.7.70). Genes: hldE (Xsto_01066, A0A2D0KSR3)
  D-glycero-beta-D-manno-heptose 7-phosphate + ATP = D-glycero-beta-D-manno-heptose 1,7-bisphosphate + ADP + H(+) [RHEA:27473]
  D-glycero-beta-D-manno-heptose 1-phosphate + ATP + H(+) = ADP-D-glycero-beta-D-manno-heptose + diphosphate [RHEA:27465]
Step 4 of 4: ADP-glyceromanno-heptose 6-epimerase (EC 5.1.3.20). Genes: hldD (Xsto_01426, A0A2D0KRY5)
  ADP-D-glycero-beta-D-manno-heptose = ADP-L-glycero-beta-D-manno-heptose [RHEA:17577]

Pathway: ADP-L-glycero-beta-D-manno-heptose biosynthesis (nucleotide-sugar biosynthesis) in Xenorhabdus stockiae.
